A KEGG organism pathway
Organism: Nitrosococcus halophilus (Prokaryotes > Bacteria > other Gammaproteobacteria > Nitrosococcus)
Genes are placed on KEGG's reference pathway by orthology. The organism may not use every step.

## Reaction sequence 1 (genes listed for only part of it)
1. Tetrahydrofolate <=> 5,10-Methylenetetrahydrofolate. 5,10-Methylenetetrahydrofolate + Glycine + H2O <=> Tetrahydrofolate + L-Serine (R00945, EC 2.1.2.1). Catalysed by glycine hydroxymethyltransferase: Nhal_2809.
2. 5,10-Methylenetetrahydrofolate <=> 5,10-Methenyltetrahydrofolate. 5,10-Methylenetetrahydrofolate + NADP+ <=> 5,10-Methenyltetrahydrofolate + NADPH (R01220, EC 1.5.1.5). Catalysed by methylenetetrahydrofolate/methylenetetrahydromethanopterin dehydrogenase (NADP+): Nhal_3872; methylenetetrahydrofolate dehydrogenase (NADP+) / methenyltetrahydrofolate cyclohydrolase: Nhal_0937.
3. 5,10-Methenyltetrahydrofolate <=> 10-Formyltetrahydrofolate. 5,10-Methenyltetrahydrofolate + H2O <=> 10-Formyltetrahydrofolate + H+ (R01655, EC 3.5.4.9). Catalysed by methylenetetrahydrofolate dehydrogenase (NADP+) / methenyltetrahydrofolate cyclohydrolase: Nhal_0937.
4. 10-Formyltetrahydrofolate <=> Tetrahydrofolate. Reaction R00943. No gene is listed for this step.

## Further reactions
- 5-Methyltetrahydrofolate <=> Tetrahydrofolate. 5-Methyltetrahydrofolate + L-Homocysteine <=> Tetrahydrofolate + L-Methionine (R00946, EC 2.1.1.13). Catalysed by 5-methyltetrahydrofolate--homocysteine methyltransferase: Nhal_2538.
- Tetrahydrofolate <=> 5,10-Methylenetetrahydrofolate. [Protein]-S8-aminomethyldihydrolipoyllysine + Tetrahydrofolate <=> Dihydrolipoylprotein + 5,10-Methylenetetrahydrofolate + Ammonia (R04125, EC 2.1.2.10). Catalysed by glycine cleavage system T protein (aminomethyltransferase): Nhal_3938.
- 5,10-Methylenetetrahydrofolate <=> Dihydrofolate. dUMP + 5,10-Methylenetetrahydrofolate <=> Dihydrofolate + dTMP (R02101, EC 2.1.1.45). Catalysed by thymidylate synthase: Nhal_3904.
- Dihydrofolate <=> Tetrahydrofolate. Tetrahydrofolate + NAD+ <=> Dihydrofolate + NADH + H+ (R00936, EC 1.5.1.3). Catalysed by dihydrofolate reductase: Nhal_3903.
- Dihydrofolate <=> Tetrahydrofolate. Tetrahydrofolate + NADP+ <=> Dihydrofolate + NADPH + H+ (R00939, EC 1.5.1.3). Catalysed by dihydrofolate reductase: Nhal_3903.
- 5,10-Methylenetetrahydrofolate => 5-Methyltetrahydrofolate. 5-Methyltetrahydrofolate + NAD+ <=> 5,10-Methylenetetrahydrofolate + NADH + H+ (R07168, EC 1.5.1.54). Catalysed by methylenetetrahydrofolate reductase (NADH): Nhal_0522.
- 5,10-Methenyltetrahydrofolate => Folinic acid. Folinic acid <=> 5,10-Methenyltetrahydrofolate + H2O (R02300, EC 2.1.2.10). Catalysed by glycine cleavage system T protein (aminomethyltransferase): Nhal_3938.
- 5,10-Methenyltetrahydrofolate => Tetrahydrofolate. 5'-Phosphoribosylglycinamide + 5,10-Methenyltetrahydrofolate + H2O <=> 5'-Phosphoribosyl-N-formylglycinamide + Tetrahydrofolate (R04326, EC 2.1.2.2). Catalysed by phosphoribosylglycinamide formyltransferase 1: Nhal_0872.
- 10-Formyltetrahydrofolate => Tetrahydrofolate. L-Methionyl-tRNA + 10-Formyltetrahydrofolate <=> Tetrahydrofolate + N-Formylmethionyl-tRNA (R03940, EC 2.1.2.9). Catalysed by methionyl-tRNA formyltransferase: Nhal_3817.
- 10-Formyltetrahydrofolate <=> Tetrahydrofolate. 10-Formyltetrahydrofolate + 5'-Phosphoribosylglycinamide <=> Tetrahydrofolate + 5'-Phosphoribosyl-N-formylglycinamide (R04325, EC 2.1.2.2). Catalysed by phosphoribosylglycinamide formyltransferase 1: Nhal_0872.
- 10-Formyltetrahydrofolate <=> Tetrahydrofolate. 10-Formyltetrahydrofolate + 1-(5'-Phosphoribosyl)-5-amino-4-imidazolecarboxamide <=> Tetrahydrofolate + 1-(5'-Phosphoribosyl)-5-formamido-4-imidazolecarboxamide (R04560, EC 2.1.2.3). Catalysed by phosphoribosylaminoimidazolecarboxamide formyltransferase / IMP cyclohydrolase: Nhal_3564.
- Folate => Tetrahydrofolate. Tetrahydrofolate + 2 NAD+ <=> Folate + 2 NADH + 2 H+ (R00937, EC 1.5.1.3). Catalysed by dihydrofolate reductase: Nhal_3903.
- Folate => Tetrahydrofolate. Tetrahydrofolate + 2 NADP+ <=> Folate + 2 NADPH + 2 H+ (R00940, EC 1.5.1.3). Catalysed by dihydrofolate reductase: Nhal_3903.
- Folate <=> Dihydrofolate. Dihydrofolate + NAD+ <=> Folate + NADH + H+ (R02235, EC 1.5.1.3). Catalysed by dihydrofolate reductase: Nhal_3903.
- Folate <=> Dihydrofolate. Dihydrofolate + NADP+ <=> Folate + NADPH + H+ (R02236, EC 1.5.1.3). Catalysed by dihydrofolate reductase: Nhal_3903.

This pathway is One carbon pool by folate - Nitrosococcus halophilus.
KEGG pathway nhl00670
Class: Metabolism > Metabolism of cofactors and vitamins

## Modules complete in this genome
- Tetrahydrofolate biosynthesis, GTP => THF (M00126)
- Glycine cleavage system (M00621)
